Protoporphyrin-IX biosynthesis in Amazonocrinis nigriterrae CENA67

Class: Porphyrin-containing compound metabolism. Proteins placed by automatic annotation (unreviewed entries).

Sub-pathway: 5-aminolevulinate from L-glutamyl-tRNA(Glu)
Step 1 of 2: glutamyl-tRNA reductase (EC 1.2.1.70). Genes: hemA (I8748_27240, A0A8J7HYJ0)
  (S)-4-amino-5-oxopentanoate + tRNA(Glu) + NADP(+) = L-glutamyl-tRNA(Glu) + NADPH + H(+) [RHEA:12344]
Step 2 of 2: glutamate-1-semialdehyde 2,1-aminomutase (EC 5.4.3.8). Genes: hemL (I8748_33475, A0A8J7I178)
  (S)-4-amino-5-oxopentanoate = 5-aminolevulinate [RHEA:14265]

Sub-pathway: coproporphyrinogen-III from 5-aminolevulinate
Step 1 of 4: porphobilinogen synthase (EC 4.2.1.24). Genes: hemB (I8748_28790, A0A8J7LB08)
  2 5-aminolevulinate = porphobilinogen + 2 H2O + H(+) [RHEA:24064]
Step 3 of 4: uroporphyrinogen-III synthase (EC 4.2.1.75). Genes: I8748_04025 (A0A8J7HKP1)
  hydroxymethylbilane = uroporphyrinogen III + H2O [RHEA:18965]
Step 4 of 4: uroporphyrinogen decarboxylase (EC 4.1.1.37). Genes: hemE (I8748_13835, A0A8J7HT15)
  uroporphyrinogen III + 4 H(+) = coproporphyrinogen III + 4 CO2 [RHEA:19865]

Sub-pathway: protoporphyrinogen-IX from coproporphyrinogen-III (AdoMet route)
Step 1 of 1: coproporphyrinogen dehydrogenase (EC 1.3.98.3). Genes: hemN (I8748_13125, A0A8J7HNU5)
  coproporphyrinogen III + 2 S-adenosyl-L-methionine = protoporphyrinogen IX + 2 5'-deoxyadenosine + 2 L-methionine + 2 CO2 [RHEA:15425]

Sub-pathway: protoporphyrinogen-IX from coproporphyrinogen-III (O2 route)
Step 1 of 1: coproporphyrinogen oxidase (EC 1.3.3.3). Genes: hemF (I8748_15685, A0A8J7L7N9)
  coproporphyrinogen III + O2 + 2 H(+) = protoporphyrinogen IX + 2 CO2 + 2 H2O [RHEA:18257]

Sub-pathway: protoporphyrin-IX from protoporphyrinogen-IX
Step 1 of 1. Genes: hemJ (I8748_24180, A0A8J7HSC0)
  protoporphyrinogen IX + 3 A = protoporphyrin IX + 3 AH2 [RHEA:62000]
